Protein homeostasis > ubiquitin-proteasome system > ubiquitin-fold protein conjugation > Cullin-based ubiquitylation complexes > SKP1-CUL1-FBX (SCF) E3 ubiquitin ligase complexes
Glycine max, MapMan bin assignment (MapMan store resource 533)

Identifier: 19.2.2.8.1
Parent bin: Protein homeostasis > ubiquitin-proteasome system > ubiquitin-fold protein conjugation > Cullin-based ubiquitylation complexes
Child terms with annotated genes: Protein homeostasis > ubiquitin-proteasome system > ubiquitin-fold protein conjugation > Cullin-based ubiquitylation complexes > SKP1-CUL1-FBX (SCF) E3 ubiquitin ligase complexes > scaffold component CUL1/CUL2 (6); Protein homeostasis > ubiquitin-proteasome system > ubiquitin-fold protein conjugation > Cullin-based ubiquitylation complexes > SKP1-CUL1-FBX (SCF) E3 ubiquitin ligase complexes > target protein binding component SKP1/ASK1 (13); Protein homeostasis > ubiquitin-proteasome system > ubiquitin-fold protein conjugation > Cullin-based ubiquitylation complexes > SKP1-CUL1-FBX (SCF) E3 ubiquitin ligase complexes > UBQ-E2-recruiting component RBX1 (4); Protein homeostasis > ubiquitin-proteasome system > ubiquitin-fold protein conjugation > Cullin-based ubiquitylation complexes > SKP1-CUL1-FBX (SCF) E3 ubiquitin ligase complexes > F-BOX substrate adaptor activities (162); Protein homeostasis > ubiquitin-proteasome system > ubiquitin-fold protein conjugation > Cullin-based ubiquitylation complexes > SKP1-CUL1-FBX (SCF) E3 ubiquitin ligase complexes > adaptor protein exchange factor (CAND1) (3)

Protein homeostasis > ubiquitin-proteasome system > ubiquitin-fold protein conjugation > Cullin-based ubiquitylation complexes > SKP1-CUL1-FBX (SCF) E3 ubiquitin ligase complexes > scaffold component CUL1/CUL2 (6):
LOC100778287, LOC100779134, LOC100784626, LOC100786561, LOC100793682, LOC100819650

Protein homeostasis > ubiquitin-proteasome system > ubiquitin-fold protein conjugation > Cullin-based ubiquitylation complexes > SKP1-CUL1-FBX (SCF) E3 ubiquitin ligase complexes > target protein binding component SKP1/ASK1 (13):
LOC100306458, LOC100527683, LOC100775387, LOC100782740, LOC100785953, LOC100794666, LOC100798104, LOC100803525, LOC100808004, LOC100809439, LOC100809769, LOC100811974, LOC121173408

Protein homeostasis > ubiquitin-proteasome system > ubiquitin-fold protein conjugation > Cullin-based ubiquitylation complexes > SKP1-CUL1-FBX (SCF) E3 ubiquitin ligase complexes > UBQ-E2-recruiting component RBX1 (4):
LOC100798515, LOC100789570, LOC100500045, LOC100526919

Protein homeostasis > ubiquitin-proteasome system > ubiquitin-fold protein conjugation > Cullin-based ubiquitylation complexes > SKP1-CUL1-FBX (SCF) E3 ubiquitin ligase complexes > F-BOX substrate adaptor activities (162):
glyma.01g087400, glyma.02g232700, glyma.03g106100, glyma.04g041800, glyma.07g061400, glyma.07g175900, glyma.08g221300, glyma.14g160200, glyma.15g067600, glyma.15g069000, glyma.15g101700, glyma.15g137700, glyma.16g164000, glyma.18g160800, glyma.18g161100, glyma.18g161600, glyma.18g161800, glyma.18g161900, glyma.18g162400, glyma.18g162800, glyma.18g163200, glyma.18g167700, glyma.18g168400, glyma.19g048100, glyma.19g129700,
glyma.20g163800, glyma.u003700, LOC100305923, LOC100306324, LOC100775231, LOC100775676, LOC100776797, LOC100777333, LOC100778313, LOC100778469, LOC100778591, LOC100779319, LOC100779426, LOC100779721, LOC100779800, LOC100780493, LOC100781833, LOC100782045, LOC100782176, LOC100783300, LOC100783874, LOC100784413, LOC100784812, LOC100786704, LOC100786847,
LOC100786866, LOC100787302, LOC100787875, LOC100788163, LOC100788463, LOC100788845, LOC100788876, LOC100789353, LOC100789652, LOC100789763, LOC100790478, LOC100790643, LOC100791213, LOC100791336, LOC100791500, LOC100791592, LOC100791638, LOC100792331, LOC100792669, LOC100793275, LOC100794415, LOC100794471, LOC100794477, LOC100795294, LOC100795992,
LOC100796060, LOC100796338, LOC100796362, LOC100796474, LOC100796581, LOC100797044, LOC100797585, LOC100797840, LOC100798211, LOC100798737, LOC100799029, LOC100799458, LOC100800263, LOC100800758, LOC100801819, LOC100802150, LOC100802298, LOC100802666, LOC100802904, LOC100803417, LOC100803617, LOC100803782, LOC100804357, LOC100804485, LOC100805253,
LOC100806109, LOC100806184, LOC100806231, LOC100806911, LOC100806947, LOC100807249, LOC100807711, LOC100808414, LOC100808797, LOC100809651, LOC100809732, LOC100809876, LOC100810033, LOC100810036, LOC100810449, LOC100811082, LOC100811223, LOC100812083, LOC100812977, LOC100813865, LOC100815072, LOC100815109, LOC100815170, LOC100815778, LOC100817022,
LOC100817678, LOC100818247, LOC100818928, LOC100819793, LOC102660222, LOC102662843, LOC102663590, LOC102663838, LOC102664265, LOC102664521, LOC102665498, LOC102665541, LOC102665920, LOC102666003, LOC102666059, LOC102666879, LOC102666966, LOC102667753, LOC102669359, LOC102669375, LOC102669490, LOC102669851, LOC102670327, LOC102670462, LOC106794155,
LOC106797043, LOC106797296, LOC106798883, LOC113001909, LOC121172614, LOC121173709, LOC121173710, LOC121173711, LOC121173712, LOC121173954, LOC121174173, SKIP16

Protein homeostasis > ubiquitin-proteasome system > ubiquitin-fold protein conjugation > Cullin-based ubiquitylation complexes > SKP1-CUL1-FBX (SCF) E3 ubiquitin ligase complexes > adaptor protein exchange factor (CAND1) (3):
glyma.01g072200, LOC100806720, LOC100816200
